L-lysine biosynthesis via DAP pathway in Bisgaardia hudsonensis

Class: Amino-acid biosynthesis. Proteins placed by automatic annotation (unreviewed entries).

Sub-pathway: (S)-tetrahydrodipicolinate from L-aspartate
Step 1 of 4: aspartate kinase (EC 2.7.2.4). Genes: EV697_101298 (A0A4R2N2W8)
  L-aspartate + ATP = 4-phospho-L-aspartate + ADP [RHEA:23776]
Step 1 of 4: aspartate kinase (EC 2.7.2.4); homoserine dehydrogenase (EC 1.1.1.3). Genes: EV697_10339 (A0A4R2N029)
  L-aspartate + ATP = 4-phospho-L-aspartate + ADP [RHEA:23776]
  L-homoserine + NAD(+) = L-aspartate 4-semialdehyde + NADH + H(+) [RHEA:15757]
  L-homoserine + NADP(+) = L-aspartate 4-semialdehyde + NADPH + H(+) [RHEA:15761]
Step 2 of 4: aspartate-semialdehyde dehydrogenase (EC 1.2.1.11). Genes: asd (EV697_105161, A0A4R2MX68)
  L-aspartate 4-semialdehyde + phosphate + NADP(+) = 4-phospho-L-aspartate + NADPH + H(+) [RHEA:24284]
Step 3 of 4: 4-hydroxy-tetrahydrodipicolinate synthase (EC 4.3.3.7). Genes: dapA (EV697_101419, A0A4V2SJD3)
  L-aspartate 4-semialdehyde + pyruvate = (2S,4S)-4-hydroxy-2,3,4,5-tetrahydrodipicolinate + H2O + H(+) [RHEA:34171]
Step 4 of 4: 4-hydroxy-tetrahydrodipicolinate reductase (EC 1.17.1.8). Genes: dapB (EV697_101515, A0A4R2N363)
  (S)-2,3,4,5-tetrahydrodipicolinate + NADP(+) + H2O = (2S,4S)-4-hydroxy-2,3,4,5-tetrahydrodipicolinate + NADPH + H(+) [RHEA:35331]
  (S)-2,3,4,5-tetrahydrodipicolinate + NAD(+) + H2O = (2S,4S)-4-hydroxy-2,3,4,5-tetrahydrodipicolinate + NADH + H(+) [RHEA:35323]

Sub-pathway: LL-2,6-diaminopimelate from (S)-tetrahydrodipicolinate (succinylase route)
Step 1 of 3: 2,3,4,5-tetrahydropyridine-2,6-dicarboxylate N-succinyltransferase (EC 2.3.1.117). Genes: dapD (EV697_10277, A0A4R2N123)
  (S)-2,3,4,5-tetrahydrodipicolinate + succinyl-CoA + H2O = (S)-2-succinylamino-6-oxoheptanedioate + CoA [RHEA:17325]
Step 3 of 3: succinyl-diaminopimelate desuccinylase (EC 3.5.1.18). Genes: dapE (EV697_10335, A0A4R2N027)
  N-succinyl-(2S,6S)-2,6-diaminopimelate + H2O = (2S,6S)-2,6-diaminopimelate + succinate [RHEA:22608]

Sub-pathway: DL-2,6-diaminopimelate from LL-2,6-diaminopimelate
Step 1 of 1: diaminopimelate epimerase (EC 5.1.1.7). Genes: dapF (EV697_105132, A0A4V6NQ80)
  (2S,6S)-2,6-diaminopimelate = meso-2,6-diaminopimelate [RHEA:15393]

Sub-pathway: L-lysine from DL-2,6-diaminopimelate
Step 1 of 1: diaminopimelate decarboxylase (EC 4.1.1.20). Genes: lysA (EV697_10760, A0A4R2MRN0)
  meso-2,6-diaminopimelate + H(+) = L-lysine + CO2 [RHEA:15101]
